Folate metabolism in Abiotrophia defectiva ATCC 49176
Subsystem of AGORA2 Abiotrophia defectiva ATCC 49176, a genome-scale metabolic model of Abiotrophia defectiva ATCC 49176, version 2.01. It holds 10 reactions and 9 genes.

- 7,8-dihydroneopterin 3-triphosphate(4-) + 3 H2O → Dihydroneopterin + 2 H+ + 3 phosphate in the cytosol. alkaline phosphatase (Dihydroneopterin) (EC 3.1.3.1), encoded by 592010.4.peg.380.
- meso-2,6-Diaminoheptanedioate + H2O + NADP+ ⇌ H+ + L-2-Amino-6-oxopimelate + NADPH + Ammonium in the cytosol. Meso-diaminopimelate D-dehydrogenase (EC 1.4.1.16), encoded by 592010.4.2938.peg.
- 7,8-Dihydrofolate + NADP+ ⇌ Folate + NADPH in the cytosol. dihydrofolate reductase (EC 1.5.1.3), encoded by 592010.4.peg.1063.
- 7,8-Dihydrofolate + H+ + NADPH ⇌ NADP+ + 5,6,7,8-Tetrahydrofolate in the cytosol. Dihydrofolate Reductase (EC 1.5.1.3), encoded by 592010.4.1063_12.peg.
- ATP + Formate + 5,6,7,8-Tetrahydrofolate → 10-Formyltetrahydrofolate + ADP + phosphate in the cytosol. Formate-Tetrahydrofolate Ligase (EC 6.3.2.17), encoded by 592010.4.peg.10.
- H2O + 5,10-Methenyltetrahydrofolate ⇌ 10-Formyltetrahydrofolate + H+ in the cytosol. Methenyltetrahydrofolate Cyclohydrolase (EC 3.5.4.9), encoded by (592010.4.peg.502 and 592010.4.peg.502) or 592010.4.peg.10.
- 5-Formiminotetrahydrofolate + 2 H+ ⇌ 5,10-Methenyltetrahydrofolate + Ammonium in the cytosol. Formiminotetrahydrofolate Cyclodeaminase (Ec 4.3.1.4) (EC 3.2.1.18), encoded by 592010.4.peg.1720.
- 5,10-Methylenetetrahydrofolate + NADP+ ⇌ 5,10-Methenyltetrahydrofolate + NADPH in the cytosol. Methylenetetrahydrofolate Dehydrogenase (NADP) (EC 1.5.1.5), encoded by 592010.4.peg.502 and 592010.4.peg.502.
- 5-formyltetrahydrofolate(2-) + ATP → ADP + 5,10-Methenyltetrahydrofolate + phosphate in the cytosol. 5-Formethyltetrahydrofolate Cyclo-Ligase (EC 6.3.3.2), encoded by 592010.4.peg.122.
- 5-Methyltetrahydrofolate + NADP+ ⇌ 2 H+ + 5,10-Methylenetetrahydrofolate + NADPH in the cytosol. methylenetetrahydrofolate reductase NADPH2 (EC 1.5.1.20), encoded by 592010.4.peg.1688.